Organism: Bergeyella cardium HPQL, genome GCF_009914665.1 (Bacteroidota); 1 of 11 orthologous groups of one pathway present.

- Gad, Gluconate dehydratase (COG4948; EC 4.2.1.39): DBX24_RS06065 (WP_160224297.1, 334 aa)
  D-gluconate = 2-dehydro-3-deoxy-D-gluconate + H2O
Not found in this genome: Gdh (COG1063), Gld (COG2303), Gnl (COG3386), GntK (COG3265), GntF (COG1070), CutA (COG1529), CutB (COG1319), CutC (COG2080), GckA (COG2379), GarK (COG1929)

Pathway or system: Non-phosphorylated Entner-Doudoroff pathway.
